Cysteine and methionine metabolism - Staphylococcus saprophyticus
KEGG pathway ssp00270
Organism: Staphylococcus saprophyticus (Prokaryotes > Bacteria > Bacilli > Staphylococcus)
The steps and any description are KEGG's general ones. This genome's genes are matched to them by orthology.
Class: Metabolism > Amino acid metabolism

Cysteine and methionine are sulfur-containing amino acids. Cysteine is synthesized from serine through different pathways in different organism groups. In bacteria and plants, cysteine is converted from serine (via acetylserine) by transfer of hydrogen sulfide. In animals, methionine-derived homocysteine is used as sulfur source and its condensation product with serine (cystathionine) is converted to cysteine. Cysteine is metabolized to pyruvate in multiple routes. Methionine is an essential amino acid, which animals cannot synthesize. In bacteria and plants, methionine is synthesized from aspartate. S-Adenosylmethionine (SAM), synthesized from methionine and ATP, is a methyl group donor in many important transfer reactions including DNA methylation for regulation of gene expression. SAM may also be used to regenerate methionine in the methionine salvage pathway.

## Methionine biosynthesis, aspartate => homoserine => methionine (module M00017, complete in this genome)
Step 1: L-Aspartate => 4-Phospho-L-aspartate. ATP + L-Aspartate <=> ADP + 4-Phospho-L-aspartate (R00480, EC 2.7.2.4). Catalysed by aspartate kinase: SSP1357, SSP1439.
Step 2: 4-Phospho-L-aspartate => L-Aspartate 4-semialdehyde. L-Aspartate 4-semialdehyde + Orthophosphate + NADP+ <=> 4-Phospho-L-aspartate + NADPH + H+ (R02291, EC 1.2.1.11). Catalysed by aspartate-semialdehyde dehydrogenase: SSP1356.
Step 3: L-Aspartate 4-semialdehyde <=> L-Homoserine. L-Homoserine + NAD+ <=> L-Aspartate 4-semialdehyde + NADH + H+ (R01773, EC 1.1.1.3). Catalysed by homoserine dehydrogenase: SSP1438. Alternatively: L-Homoserine + NADP+ <=> L-Aspartate 4-semialdehyde + NADPH + H+ (R01775, EC 1.1.1.3). Catalysed by homoserine dehydrogenase: SSP1438.
Step 4: L-Homoserine <=> O-Succinyl-L-homoserine. Succinyl-CoA + L-Homoserine <=> CoA + O-Succinyl-L-homoserine (R01777, EC 2.3.1.46). Catalysed by homoserine O-acetyltransferase/O-succinyltransferase: SSP0012.
Step 5: O-Succinyl-L-homoserine => L-Cystathionine. O-Succinyl-L-homoserine + L-Cysteine <=> L-Cystathionine + Succinate (R03260, EC 2.5.1.48). Catalysed by cystathionine gamma-synthase: SSP2413.
Step 6: From the product of step 3: L-Homoserine => O-Phospho-L-homoserine. ATP + L-Homoserine <=> ADP + O-Phospho-L-homoserine (R01771, EC 2.7.1.39). Catalysed by homoserine kinase: SSP1436.
Step 7: O-Phospho-L-homoserine => L-Cystathionine. Reaction R13363. No gene is listed for this step.
Step 8: L-Cystathionine => L-Homocysteine. L-Cystathionine + H2O <=> L-Homocysteine + Ammonia + Pyruvate (R01286, EC 4.4.1.13). Catalysed by cysteine-S-conjugate beta-lyase: SSP2414.
Step 9: L-Homocysteine => L-Methionine. 5-Methyltetrahydrofolate + L-Homocysteine <=> Tetrahydrofolate + L-Methionine (R00946, EC 2.1.1.13). Catalysed by methionine synthase / methylenetetrahydrofolate reductase (NADH): SSP2415. Alternatively: 5-Methyltetrahydropteroyltri-L-glutamate + L-Homocysteine <=> Tetrahydropteroyltri-L-glutamate + L-Methionine (R04405, EC 2.1.1.14). Catalysed by 5-methyltetrahydropteroyltriglutamate--homocysteine methyltransferase: SSP2416.

## Cysteine biosynthesis, serine => cysteine (module M00021, complete in this genome)
Step 1: L-Serine <=> O-Acetyl-L-serine. L-Serine + Acetyl-CoA <=> O-Acetyl-L-serine + CoA (R00586, EC 2.3.1.30). Catalysed by serine O-acetyltransferase: SSP2227.
Step 2: O-Acetyl-L-serine + Hydrogen sulfide => L-Cysteine. O-Acetyl-L-serine + Hydrogen sulfide <=> L-Cysteine + Acetate (R00897, EC 2.5.1.47). Catalysed by cysteine synthase: SSP2243.

## Cysteine biosynthesis, methionine => cysteine (module M00609, partly present)
Step 1: L-Methionine => S-Adenosyl-L-methionine. Orthophosphate + Diphosphate + S-Adenosyl-L-methionine <=> ATP + L-Methionine + H2O (R00177, EC 2.5.1.6). Catalysed by S-adenosylmethionine synthetase: SSP0976.
Step 2: S-Adenosyl-L-methionine => S-Adenosyl-L-homocysteine. Reaction R10404. No gene is listed for this step.
Step 3: S-Adenosyl-L-homocysteine => S-Ribosyl-L-homocysteine. S-Adenosyl-L-homocysteine + H2O <=> S-Ribosyl-L-homocysteine + Adenine (R00194, EC 3.2.2.9). Catalysed by adenosylhomocysteine nucleosidase: SSP1159.
Step 4: S-Ribosyl-L-homocysteine => L-Homocysteine. S-Ribosyl-L-homocysteine <=> (S)-4,5-Dihydroxypentane-2,3-dione + L-Homocysteine (R01291, EC 4.4.1.21). Catalysed by S-ribosylhomocysteine lyase: SSP0751.
Step 5: L-Homocysteine => L-Cystathionine. O-Acetyl-L-serine + L-Homocysteine <=> L-Cystathionine + Acetate (R10305, EC 2.5.1.134). Catalysed by cystathionine beta-synthase (O-acetyl-L-serine): SSP0252.
Step 6: L-Cystathionine <=> L-Cysteine. L-Cystathionine + H2O <=> L-Cysteine + Ammonia + 2-Oxobutanoate (R01001, EC 4.4.1.1). Catalysed by cystathionine gamma-lyase / homocysteine desulfhydrase: SSP0253.

## Further reactions
  5'-Methylthioadenosine => 5-Methylthio-D-ribose. 5'-Methylthioadenosine + H2O <=> Adenine + 5-Methylthio-D-ribose (R01401, EC 3.2.2.9). Catalysed by adenosylhomocysteine nucleosidase: SSP1159.
  5'-Methylthioadenosine => S-Methyl-5-thio-D-ribose 1-phosphate. 5'-Methylthioadenosine + Orthophosphate <=> Adenine + S-Methyl-5-thio-D-ribose 1-phosphate (R01402, EC 2.4.2.28). Catalysed by purine-nucleoside/S-methyl-5'-thioadenosine phosphorylase / adenosine deaminase: SSP1584.
  Methanethiol => L-Methionine. O-Acetyl-L-homoserine + Methanethiol <=> L-Methionine + Acetate (R00651, EC 2.5.1.49). Catalysed by O-acetylhomoserine (thiol)-lyase: SSP0251.
  L-Homocysteine => L-Methionine. S-Methyl-L-methionine + L-Homocysteine <=> 2 L-Methionine (R11063, EC 2.1.1.10). Catalysed by homocysteine S-methyltransferase: SSP2172.
  L-Homoserine => O-Acetyl-L-homoserine. Acetyl-CoA + L-Homoserine <=> CoA + O-Acetyl-L-homoserine (R01776, EC 2.3.1.31). Catalysed by homoserine O-acetyltransferase/O-succinyltransferase: SSP0012.
  O-Acetyl-L-homoserine => L-Homocysteine. O-Acetyl-L-homoserine + Hydrogen sulfide <=> L-Homocysteine + Acetate (R01287, EC 2.5.1.49). Catalysed by O-acetylhomoserine (thiol)-lyase: SSP0251.
  O-Acetyl-L-homoserine => L-Homocysteine. O-Acetyl-L-homoserine + Thiosulfate + Thioredoxin + H+ <=> L-Homocysteine + Sulfite + Thioredoxin disulfide + Acetate (R02026). Catalysed by cystathionine gamma-synthase: SSP2413; O-acetylhomoserine (thiol)-lyase: SSP0251.
  O-Acetyl-L-homoserine => L-Cystathionine. O-Acetyl-L-homoserine + L-Cysteine <=> L-Cystathionine + Acetate (R03217, EC 2.5.1.48). Catalysed by cystathionine gamma-synthase: SSP2413.
  O-Succinyl-L-homoserine => 2-Oxobutanoate. O-Succinyl-L-homoserine + H2O <=> 2-Oxobutanoate + Succinate + Ammonia (R00999, EC 2.5.1.48). Catalysed by cystathionine gamma-synthase: SSP2413.
  2-Oxobutanoate <=> (S)-2-Aminobutanoate. (S)-2-Aminobutanoate + 2-Oxoglutarate <=> 2-Oxobutanoate + L-Glutamate (R10991, EC 2.6.1.42). Catalysed by branched-chain amino acid aminotransferase: SSP2163.
  O-Succinyl-L-homoserine => L-Homocysteine. O-Succinyl-L-homoserine + Hydrogen sulfide <=> L-Homocysteine + Succinate (R01288, EC 2.5.1.48). Catalysed by cystathionine gamma-synthase: SSP2413.
  L-Cysteine <=> Pyruvate. L-Cysteine + H2O <=> Hydrogen sulfide + Pyruvate + Ammonia (R00782, EC 4.4.1.1, 4.4.1.13). Catalysed by cysteine-S-conjugate beta-lyase: SSP2414; cystathionine gamma-lyase / homocysteine desulfhydrase: SSP0253.
  Mercaptopyruvate => 3-Mercaptolactate. 3-Mercaptolactate + NAD+ <=> Mercaptopyruvate + NADH + H+ (R03104, EC 1.1.1.27). Catalysed by L-lactate dehydrogenase: SSP0249, SSP1001.
  D-Cysteine => Pyruvate. D-Cysteine + H2O <=> Hydrogen sulfide + Ammonia + Pyruvate (R01874, EC 4.4.1.15). Catalysed by D-cysteine desulfhydrase: SSP0338.
  L-Cystine => Thiocysteine. L-Cystine + H2O <=> Pyruvate + Ammonia + Thiocysteine (R02408, EC 4.4.1.1, 4.4.1.13). Catalysed by cysteine-S-conjugate beta-lyase: SSP2414; cystathionine gamma-lyase / homocysteine desulfhydrase: SSP0253.
  L-Serine => Dehydroalanine. L-Serine <=> Dehydroalanine + H2O (R00590, EC 4.3.1.17). Catalysed by L-serine dehydratase: SSP1544, SSP1545.
  3-Phosphonooxypyruvate <=> 3-Phospho-D-glycerate. 3-Phospho-D-glycerate + NAD+ <=> 3-Phosphonooxypyruvate + NADH + H+ (R01513, EC 1.1.1.95). Catalysed by D-3-phosphoglycerate dehydrogenase / 2-oxoglutarate reductase: SSP1039.
  O-Phospho-L-serine => L-Cysteine. O-Phospho-L-serine + Hydrogen sulfide <=> L-Cysteine + Orthophosphate (R07274, EC 2.5.1.47). Catalysed by cysteine synthase: SSP2243.
  L-Methionine S-oxide => L-Methionine. L-Methionine + Thioredoxin disulfide + H2O <=> L-Methionine S-oxide + Thioredoxin (R02025, EC 1.8.4.14). Catalysed by L-methionine (R)-S-oxide reductase: SSP1045.
  (2R)-3-Sulfolactate <=> 3-Sulfopyruvate. (2R)-3-Sulfolactate + NAD+ <=> 3-Sulfopyruvate + NADH + H+ (R07136, EC 1.1.1.37). Catalysed by malate dehydrogenase: SSP2027.

## Modules complete in this genome
  Cysteine biosynthesis, serine => cysteine (M00021)
  Methionine biosynthesis, aspartate => homoserine => methionine (M00017)
